L-cysteine biosynthesis in Machaerirhynchus nigripectus

Class: Amino-acid biosynthesis. Proteins placed by automatic annotation (unreviewed entries).

Sub-pathway: L-cysteine from L-homocysteine and L-serine
Step 1 of 2: cystathionine beta-synthase (EC 4.2.1.22). Genes: Cbs_3 (MACNIG_R09641, A0A7K6J275)
  L-homocysteine + L-serine = L,L-cystathionine + H2O [RHEA:10112]
Step 2 of 2: cystathionine gamma-lyase (EC 4.4.1.1); homocysteine desulfhydrase (EC 4.4.1.2). Genes: Cth_1 (MACNIG_R07454, A0A7K6JGV8)
  L,L-cystathionine + H2O = 2-oxobutanoate + L-cysteine + NH4(+) [RHEA:14005]
  L-homocysteine + H2O = 2-oxobutanoate + hydrogen sulfide + NH4(+) + H(+) [RHEA:14501]
  L-cysteine + H2O = hydrogen sulfide + pyruvate + NH4(+) + H(+) [RHEA:24931]
  L-homoserine = 2-oxobutanoate + NH4(+) [RHEA:24923]
  L-selenocystathionine + H2O = L-selenocysteine + 2-oxobutanoate + NH4(+) [RHEA:31151]

Not placed at a step:
Other members. Genes: Cth_0 (MACNIG_R15947, A0A7K6IU21)
